Pathway: Non-homologous end-joining - Ceratitis capitata (Mediterranean fruit fly)
KEGG pathway ccat03450
Organism: Ceratitis capitata (Mediterranean fruit fly) (Eukaryotes > Animals > Insects > Diptera)
Derived from the reference map by orthology, which does not show that the pathway is active here.
Only part of this genome's gene assignments is listed here.
Class: Genetic Information Processing > Replication and repair

Nonhomologous end joining (NHEJ) eliminates DNA double-strand breaks (DSBs) by direct ligation. NHEJ involves binding of the KU heterodimer to double-stranded DNA ends, recruitment of DNA-PKcs (MRX complex in yeast), processing of ends, and recruitment of the DNA ligase IV (LIG4)-XRCC4 complex, which brings about ligation. A recent study shows that bacteria accomplish NHEJ using just two proteins (Ku and DNA ligase), whereas eukaryotes require many factors. NHEJ repairs DSBs at all stages of the cell cycle, bringing about the ligation of two DNA DSBs without the need for sequence homology, and so is error-prone.

Genes:
- Fen1 (101452998): flap endonuclease-1 [K04799; EC 3.1.-.-]
- DNAlig4 (101463323): DNA ligase 4 [K10777; EC 6.5.1.1]
- mre11 (101451284): double-strand break repair protein MRE11 [K10865]
- rad50 (101460459): DNA repair protein RAD50 [K10866; EC 3.6.-.-]
- Irbp (101458785): ATP-dependent DNA helicase 2 subunit 1 [K10884]
- Ku80 (101457754): ATP-dependent DNA helicase 2 subunit 2 [K10885]
